Carbohydrate-active enzymes of one genome, by CAZy family (locus or protein name [GenBank protein]).
Glycoside Hydrolases (GH) in 7 proteins; GlycosylTransferases (GT) in 26 proteins; Carbohydrate Esterases (CE) in 1 proteins; Carbohydrate-Binding Modules (CBM) in 5 proteins

GH3
  Awo_c16420 [AFA48424.1]
GH5+CBM2
  Awo_c08790 [AFA47670.1]
GH13
  Awo_c03460 (AmyB) [AFA47147.1]
GH25
  Awo_c14740 [AFA48257.1]
GH77
  Awo_c22650 (fragment) [AFA49038.1]
GHnc
  Awo_c02360 [AFA47045.1]
GT1
  Awo_c12900 [AFA48074.1]
  Awo_c17810 [AFA48561.1]
GT2
  Awo_c02380 [AFA47047.1]
  Awo_c02390 [AFA47048.1]
  Awo_c02430 [AFA47052.1]
  Awo_c02440 [AFA47053.1]
  Awo_c12190 [AFA48003.1]
  Awo_c13290 [AFA48113.1]
  Awo_c22400 [AFA49014.1]
  Awo_c30790 [AFA49807.1]
  Awo_c02560 (fragment) [AFA47065.1]
  Awo_c24800 [AFA49237.1]
  Awo_c30760 [AFA49804.1]
GT2+GT2
  Awo_c02350 [AFA47044.1]
GT4
  Awo_c13330 (Epsf1) [AFA48117.1]
  Awo_c21040 (EpsD) [AFA48880.1]
  Awo_c21030 (probable fragment) [AFA48879.1]
GT5
  Awo_c03470 (GlgA) [AFA47148.1]
GT28
  Awo_c09620 (Murg1) [AFA47750.1]
  Awo_c16820 (UgtP) [AFA48464.1]
  Awo_c19680 (Murg2) [AFA48746.1]
GT35
  Awo_c03450 (Glgp1) [AFA47146.1]
  Awo_c03500 (Glgp2) [AFA47151.1]
GT51
  Awo_c21980 (PbpF) [AFA48972.1]
  Awo_c33590 [AFA50087.1]
GT119
  Awo_c09610 (FtsW) [AFA47749.1]
CE4
  Awo_c07290 [AFA47523.1]
CBM48+GH13
  Awo_c03510 (GlgB) [AFA47152.1]
CBM54
  Awo_c00890 [AFA46899.1]
  Awo_c11660 [AFA47950.1]
  Awo_c26710 [AFA49424.1]

The entry described above is Acetobacterium woodii DSM 1030.